Organism: Cereibacter changlensis JA139. Proteins placed by automatic annotation (unreviewed entries).

Sub-pathway: AMP from IMP
Step 1 of 2: adenylosuccinate synthase (EC 6.3.4.4). Genes: purA (C5F48_10095, A0A2T4JVH2)
  IMP + L-aspartate + GTP = N(6)-(1,2-dicarboxyethyl)-AMP + GDP + phosphate + 2 H(+) [RHEA:15753]
Step 2 of 2: adenylosuccinate lyase (EC 4.3.2.2). Genes: C5F48_04320 (A0A2T4JZ42)
  N(6)-(1,2-dicarboxyethyl)-AMP = fumarate + AMP [RHEA:16853]
  (2S)-2-[5-amino-1-(5-phospho-beta-D-ribosyl)imidazole-4-carboxamido]succinate = 5-amino-1-(5-phospho-beta-D-ribosyl)imidazole-4-carboxamide + fumarate [RHEA:23920]

Pathway: AMP biosynthesis via de novo pathway (purine metabolism) in Cereibacter changlensis JA139.
